# Glycolysis / Gluconeogenesis - Carex rostrata (bottle sedge)
KEGG pathway crot00010
Organism: Carex rostrata (bottle sedge) (Eukaryotes > Plants > Monocots > Sedge family)
Projected from a reference pathway through KEGG orthologs, so not all of it need apply to this organism.
Only part of this genome's gene assignments is listed here.
Class: Metabolism > Carbohydrate metabolism

Reactions
- D-Fructose 1,6-bisphosphate <=> Glycerone phosphate + D-Glyceraldehyde 3-phosphate (R01068, EC 4.1.2.13). Catalysed by fructose-bisphosphate aldolase, class I: 144575415.
- Enzyme N6-(dihydrolipoyl)lysine <=> Enzyme N6-(lipoyl)lysine. Enzyme N6-(dihydrolipoyl)lysine + NAD+ <=> Enzyme N6-(lipoyl)lysine + NADH + H+ (R07618, EC 1.8.1.4). Catalysed by dihydrolipoyl dehydrogenase: 144556987.
- alpha-D-Glucose <=> beta-D-Glucose (R01602, EC 5.1.3.3). Catalysed by aldose 1-epimerase: 144547332.
- D-Fructose 6-phosphate <=> D-Fructose 1,6-bisphosphate. Diphosphate + D-Fructose 6-phosphate <=> Orthophosphate + D-Fructose 1,6-bisphosphate (R00764, EC 2.7.1.90). Catalysed by diphosphate-dependent phosphofructokinase: 144560111, 144567977.
- Acetate => Acetyl-CoA. ATP + Acetate + CoA <=> AMP + Diphosphate + Acetyl-CoA (R00235, EC 6.2.1.1). Catalysed by acetyl-CoA synthetase: ACS (144550983); acetate/butyrate---CoA ligase: 144555196.
- Acetaldehyde <=> Acetate. Acetaldehyde + NAD+ + H2O <=> Acetate + NADH + H+ (R00710, EC 1.2.1.3). Catalysed by aldehyde dehydrogenase (NAD+): 144555645; aldehyde dehydrogenase family 7 member A1: ALDH7B4 (144574200).
- Ethanol <=> Acetaldehyde. Ethanol + NAD+ <=> Acetaldehyde + NADH + H+ (R00754, EC 1.1.1.1). Catalysed by S-(hydroxymethyl)glutathione dehydrogenase / alcohol dehydrogenase: HOT5 (144547999).
- D-Glucose 1-phosphate <=> alpha-D-Glucose 6-phosphate (R00959, EC 5.4.2.2). Catalysed by phosphoglucomutase: PGM (144547676), 144564946.

Modules complete in this genome
- Gluconeogenesis, oxaloacetate => fructose-6P (M00003)
